UDP-N-acetyl-alpha-D-glucosamine biosynthesis in Pseudoalteromonas tunicata D2

Class: Nucleotide-sugar biosynthesis. Proteins placed by automatic annotation (unreviewed entries).

Sub-pathway: UDP-N-acetyl-alpha-D-glucosamine from N-acetyl-alpha-D-glucosamine 1-phosphate
Step 1 of 1: UDP-N-acetylglucosamine diphosphorylase (EC 2.7.7.23); glucosamine-1-phosphate N-acetyltransferase (EC 2.3.1.157). Genes: glmU (PTD2_05270, A4CDL2)
  N-acetyl-alpha-D-glucosamine 1-phosphate + UTP + H(+) = UDP-N-acetyl-alpha-D-glucosamine + diphosphate [RHEA:13509]
  alpha-D-glucosamine 1-phosphate + acetyl-CoA = N-acetyl-alpha-D-glucosamine 1-phosphate + CoA + H(+) [RHEA:13725]
